Pathway: nucleotide excision repair pathway
Species: Chinchilla lanigera
Database: Rat Genome Database Pathway Ontology annotations
Description: The nucleotide excision repair pathway is an important mechanism for the detection of helix-distorting base alterations. Unlike the base excision repair pathway that only removes the damaged bases, the NER pathway removes an entire lesion-containing segment. The single-strand gap thus introduced is filled in by DNA polymerase using the undamaged strand as a template. The pathway can be subdivided into two sub-pathways: transcription-coupled and global genome repair. They only differ in the lesion recognition step while the core repair component is shared.
Identifier: PW:0000130
Parent terms: is a single-strand DNA repair pathway
Child terms with annotated genes: altered nucleotide excision repair pathway (8)
Evidence codes: ISO sequence orthology

Genes annotated directly (40):
- Rpa1 (replication protein A1): ISO PMID:19154342
- Ercc5 (ERCC excision repair 5, endonuclease): ISO from SMPDB; ISO PMID:19154342
- Rfc3 (replication factor C subunit 3): ISO PMID:23545418
- Rad23b (RAD23 nucleotide excision repair protein B): ISO PMID:22572993
- Pold4 (DNA polymerase delta 4, accessory subunit): ISO PMID:21601536
- Rad23a (RAD23 nucleotide excision repair protein A): ISO from SMPDB
- Xrcc1 (X-ray repair cross complementing 1): ISO PMID:21601536
- Rfc2 (replication factor C subunit 2): ISO PMID:23545418
- Pole (DNA polymerase epsilon, catalytic subunit): ISO from SMPDB; ISO PMID:12806123
- Pold1 (DNA polymerase delta 1, catalytic subunit): ISO PMID:21601536
- Pole2 (DNA polymerase epsilon 2, accessory subunit): ISO PMID:12806123
- Rpa2 (replication protein A2): ISO PMID:19154342
- Ddb2 (damage specific DNA binding protein 2): ISO PMID:22572993
- Ercc2 (ERCC excision repair 2, TFIIH core complex helicase subunit): ISO from SMPDB; ISO PMID:22572993
- Hmgn1 (high mobility group nucleosome binding domain 1): ISO PMID:22824526
- Pold2 (DNA polymerase delta 2, accessory subunit): ISO PMID:21601536
- Xpc (XPC complex subunit, DNA damage recognition and repair factor): ISO PMID:21763452
- Polr1a (RNA polymerase I subunit A): ISO from SMPDB
- Lig1 (DNA ligase 1): ISO from SMPDB; ISO PMID:21601536
- Tent4a (terminal nucleotidyltransferase 4A): ISO from SMPDB
- Pcna (proliferating cell nuclear antigen): ISO from SMPDB; ISO PMID:17512402
- Ercc6 (ERCC excision repair 6, chromatin remodeling factor): ISO PMID:18166977
- Ercc1 (ERCC excision repair 1, endonuclease non-catalytic subunit): ISO PMID:19154342
- Rpa4 (replication protein A4): ISO PMID:19154342
- Cetn2 (centrin 2): ISO PMID:22572993
- Ercc3 (ERCC excision repair 3, TFIIH core complex helicase subunit): ISO PMID:22572993
- Ercc4 (ERCC excision repair 4, endonuclease catalytic subunit): ISO from SMPDB; ISO PMID:19154342
- Pole3 (DNA polymerase epsilon 3, accessory subunit): ISO PMID:12806123
- Rfc4 (replication factor C subunit 4): ISO PMID:23545418
- Gtf2h1 (general transcription factor IIH subunit 1): ISO PMID:22572993
- Ddb1 (damage specific DNA binding protein 1): ISO PMID:22572993
- Rpa3 (replication protein A3): ISO PMID:19154342
- Xab2 (XPA binding protein 2): ISO PMID:22824526
- Pole4 (DNA polymerase epsilon 4, accessory subunit): ISO PMID:12806123
- Polk (DNA polymerase kappa): ISO PMID:21601536
- Rfc5 (replication factor C subunit 5): ISO PMID:23545418
- Xpa (XPA, DNA damage recognition and repair factor): ISO from SMPDB; ISO PMID:19154342
- Rfc1 (replication factor C subunit 1): ISO from SMPDB; ISO PMID:23545418
- Lig3 (DNA ligase 3): ISO PMID:21601536
- Pold3 (DNA polymerase delta 3, accessory subunit): ISO PMID:21601536
